27798.t000033 targets
Ricinus communis, PlantRegMap

Method: promoter motif matches that lie in conserved elements or pass the FunTFBS conservation filter

Targets with a functional binding site (FunTFBS) (8):
29634.t000063, 60638.t00003, 29794.t000037, 29916.t000010, 29646.t000051, 30190.t000476, 30190.t000363, 30190.t000477

Targets with a motif in a conserved element (31):
27568.t000004, 27940.t000008, 28180.t000015, 28516.t000002, 29113.t000001, 29269.t000010, 29269.t000011, 29482.t000004, 29585.t000011, 29610.t000021, 29630.t000025, 29637.t000036, 29647.t000052, 29726.t000059, 29739.t000006, 29739.t000135, 29797.t000011, 29827.t000030, 29830.t000007, 29900.t000008, 29912.t000261, 29983.t000066, 30024.t000005, 30055.t000041, 30055.t000042,
30065.t000010, 30099.t000113, 30147.t000305, 30174.t000180, 30174.t000181, 30178.t000034
